Histidine metabolism in Shewanella carassii
Subsystem of 1987584.7 (emmamglass/ProbioticsAndWomensHealth), a genome-scale metabolic model of Shewanella carassii. It holds 16 reactions and 21 genes.
The model file names no subsystems; reactions are grouped by the subsystem or pathway that their identifiers have in BiGG, VMH, KEGG or MetaCyc, so a group may be only a fragment of its pathway.
Identifiers like salg:BS332_19235 are KEGG genes, often of other species, which seem to stand in for this genome's matching genes.

1. Phosphoribosyladenosine Triphosphate:Pyrophosphate Phosphoribosyltransferase (rxn19213_c), EC 2.4.2.17
   ATP + PRPP => PPi + H+ + Phosphoribosyl-ATP  (cytosol)
   Genes: salg:BS332_19235

2. Phosphoribosyl-Atp Pyrophosphatase (rxn19898_c), EC 3.6.1.31
   Phosphoribosyl-ATP + H2O => Phosphoribosyl-AMP + PPi + 2 H+  (cytosol)
   Genes: vff:VITFI_CDS0187 or salg:BS332_19270

3. 1-(5-phospho-D-ribosyl)-AMP 1,6-hydrolase (rxn30697_c), EC 3.5.4.19
   H2O + Phosphoribosyl-AMP <=> phosphoribosylformiminoaicar-phosphate  (cytosol)
   Genes: vff:VITFI_CDS0187 or salg:BS332_19270

4. 1-(5-Phosphoribosyl)-5-[(5-Phosphoribosylamino)Methylideneamino]Imidazole-4-Carboxamide Ketol-Isomerase (rxn20608_c), EC 5.3.1.16
   phosphoribosylformiminoaicar-phosphate <=> phosphoribulosylformimino-AICAR-phosphate  (cytosol)
   Genes: salg:BS332_19260

5. GLUTAMIDOTRANS-RXN (rxn19830_c), EC 2.4.2.-, 4.1.3.-, 4.3.2.10
   phosphoribulosylformimino-AICAR-phosphate + L-Glutamine => D-erythro-imidazol-glycerol-phosphate + AICAR + L-Glutamate + H+  (cytosol)
   Genes: salg:BS332_19255 or salg:BS332_19265 or rsy:RSUY_05230

6. 5-Amino-2-oxopentanoate:2-oxoglutarate aminotransferase (rxn38148_c), EC 2.6.1.9
   L-Glutamate + imidazole acetol-phosphate <=> 2-Oxoglutarate + L-histidinol-phosphate  (cytosol)
   Genes: salg:BS332_19245 or salg:BS332_01820

7. HISTIDPHOS-RXN (rxn30698_c), EC 3.1.3.15
   L-histidinol-phosphate + H2O => Phosphate + L-Histidinol  (cytosol)
   Genes: salg:BS332_19250 or dku:Desku_1145

8. Histidinol dehydrogenase (rxn19896_c), EC 1.1.1.23
   L-Histidinol + NAD <=> NADH + H+ + L-Histidinal  (cytosol)
   Genes: shm:Shewmr7_2178

9. Histidinal dehydrogenase (rxn19892_c), EC 1.1.1.23
   L-Histidinal + H2O + NAD <=> L-Histidine + NADH + 2 H+  (cytosol)
   Genes: shm:Shewmr7_2178

10. L-Histidine Ammonia-Lyase (Urocanate-Forming) (rxn00867_c), EC 4.3.1.3
   L-Histidine => Urocanate + NH3  (cytosol)
   Genes: salg:BS332_16330 or salg:BS332_05670 or spl:Spea_3575 or salg:BS332_06605

11. 4,5-Dihydro-4-oxo-5-imidazolepropanoate hydro-lyase (rxn02085_c), EC 4.2.1.49
   4-Imidazolone-5-propanoate <=> H2O + Urocanate  (cytosol)
   Genes: salg:BS332_06610

12. N-Formimino-L-glutamate formiminohydrolase (rxn01639_c), EC 3.5.3.8
   Formamide + L-Glutamate => N-Formimino-L-glutamate + H2O  (cytosol)
   Genes: sdn:Sden_0462

13. N-Formimino-L-glutamate iminohydrolase (rxn01640_c), EC 3.5.3.13
   N-Formimino-L-glutamate + H2O <=> N-Formyl-L-glutamate + NH3  (cytosol)
   Genes: mno:Mnod_1040

14. D-erythro-1-(Imidazol-4-yl)glycerol 3-phosphate hydro-lyase (rxn30708_c), EC 4.2.1.19
   D-erythro-imidazol-glycerol-phosphate => imidazole acetol-phosphate + H2O  (cytosol)
   Genes: salg:BS332_19250

15. Imidazole acetaldehyde:NAD+ oxidoreductase (rxn32516_c), EC 1.2.1.3
   Imidazole acetaldehyde + H2O + NAD <=> 4-Imidazoleacetate + NADH + 2 H+  (cytosol)
   Genes: bxe:Bxe_A0172

16. 4-imidazolone-5-propanoate amidohydrolase (rxn01642_c), EC 3.5.2.7
   4-Imidazolone-5-propanoate + H2O => N-Formimino-L-glutamate  (cytosol)
   Genes: salg:BS332_06620

Genes: shm:Shewmr7_2178, salg:BS332_16330, salg:BS332_05670, spl:Spea_3575, salg:BS332_06605, vff:VITFI_CDS0187, salg:BS332_19270, salg:BS332_19235, salg:BS332_19255, salg:BS332_19265, rsy:RSUY_05230, bxe:Bxe_A0172, mno:Mnod_1040, salg:BS332_19250, dku:Desku_1145, salg:BS332_19245, salg:BS332_01820, salg:BS332_06620, salg:BS332_19260, salg:BS332_06610, sdn:Sden_0462